Pathway: Nucleotide excision repair - Desulfovibrio subterraneus
KEGG pathway dsb03420
Organism: Desulfovibrio subterraneus (Prokaryotes > Bacteria > Thermodesulfobacteriota > Desulfovibrio)
Projected from a reference pathway through KEGG orthologs, so not all of it need apply to this organism.
Class: Genetic Information Processing > Replication and repair

## Genes
  mfd (LN040_03045): transcription-repair coupling factor [K03723; EC 5.6.2.4]
  uvrA (LN040_17505): excinuclease ABC subunit UvrA [K03701]
  uvrB (LN040_03510): excinuclease ABC subunit UvrB [K03702]
  uvrC (LN040_07370): excinuclease ABC subunit UvrC [K03703]
  LN040_09985: ATP-dependent helicase [K03657; EC 5.6.2.4]
  ligA (LN040_03495): NAD-dependent DNA ligase LigA [K01972; EC 6.5.1.2]
